EMBL GEMs Rhodococcus jostii RHA1: Murein Biosynthesis
Organism: Rhodococcus jostii RHA1
8 reactions and 5 genes.
The model file names no subsystems; reactions are grouped by the subsystem or pathway that their identifiers have in BiGG, VMH, KEGG or MetaCyc, so a group may be only a fragment of its pathway.

- 2 Undecaprenyl-diphospho-N-acetylmuramoyl-(N-acetylglucosamine)-L-ala-D-glu-meso-2,6-diaminopimeloyl-D-ala-D-ala [cytosol] => 2 H+ [cytosol] + 2 Undecaprenyl diphosphate [cytosol] + Two linked disacharide pentapeptide murein units (uncrosslinked, middle of chain) [periplasm]. Murein polymerizing transglycosylase, encoded by WP_011596080.1 or WP_011596280.1.
- Two linked disacharide pentapeptide murein units (uncrosslinked, middle of chain) => D-Alanine + Two disacharide linked murein units, pentapeptide crosslinked tetrapeptide (A2pm->D-ala) (middle of chain) in the periplasm. Murein crosslinking transpeptidase 1A:(A2pm->D-ala) (periplasm), encoded by WP_009472804.1 or WP_009478186.1 or WP_011596280.1.
- H2O + Two disacharide linked murein units, pentapeptide crosslinked tetrapeptide (A2pm->D-ala) (middle of chain) => D-Alanine + Two disacharide linked murein units, tetrapeptide corsslinked tetrapeptide (A2pm->D-ala) (middle of chain) in the periplasm. Murein D,D-carboxypeptidase (murein5px4p) (periplasm) (EC 3.4.16.4), encoded by WP_011596817.1.
- Two linked disacharide pentapeptide murein units (uncrosslinked, middle of chain) => D-Alanyl-D-alanine + Two disacharide linked murein units, pentapeptide corsslinked tripeptide (A2pm->A2pm) (middle of chain) in the periplasm. Murein crosslinking transpeptidase 1B:(A2pm->A2pm) (periplasm), encoded by WP_009472804.1 or WP_009478186.1.
- H2O + Two disacharide linked murein units, pentapeptide corsslinked tripeptide (A2pm->A2pm) (middle of chain) => D-Alanyl-D-alanine + Two disacharide linked murein units, tripeptide crosslinked tripeptide (A2pm->A2pm) (middle of chain) in the periplasm. Murein L,D-carboxypeptidase (murein5px3p) (periplasm) (EC 3.4.17.13), no gene assigned.
- H2O + Two linked disacharide pentapeptide murein units (uncrosslinked, middle of chain) => D-Alanine + Two linked disacharide pentapeptide and tetrapeptide murein units (uncrosslinked, middle of chain) in the periplasm. Murein D,D-carboxypeptidase (murein5p5p) (periplasm) (EC 3.4.16.4), encoded by WP_011596817.1.
- H2O + Two linked disacharide pentapeptide and tetrapeptide murein units (uncrosslinked, middle of chain) => D-Alanine + Two linked disacharide tetrapeptide murein units (uncrosslinked, middle of chain) in the periplasm. Murein D,D-carboxypeptidase (murein5p4p) (periplasm) (EC 3.4.16.4), encoded by WP_011596817.1.
- H2O + Two linked disacharide tetrapeptide murein units (uncrosslinked, middle of chain) => D-Alanine + Two linked disacharide tetrapeptide and tripeptide murein units (uncrosslinked, middle of chain) in the periplasm. Murein L,D-carboxypeptidase (murein4p4p) (periplasm) (EC 3.4.17.13), no gene assigned.